7,8-dihydroneopterin triphosphate biosynthesis in Rummeliibacillus stabekisii

Class: Cofactor biosynthesis. Proteins placed by automatic annotation (unreviewed entries).

Sub-pathway: 7,8-dihydroneopterin triphosphate from GTP
Step 1 of 1: GTP cyclohydrolase I (EC 3.5.4.16). Genes: folE (ATY39_03765, A0A143HAW6)
  GTP + H2O = 7,8-dihydroneopterin 3'-triphosphate + formate + H(+) [RHEA:17473]
